MapMan bin: Carbohydrate metabolism > plastidial glycolysis > enolase
Species: Beta vulgaris
Database: MapMan bin assignment (PLAZA 5.0)
Identifier: 3.12.7
Parent bin: Carbohydrate metabolism > plastidial glycolysis

Genes assigned to this bin (1):
- EL10Ac5g11214
